Citrate cycle (TCA cycle) - Phalaenopsis equestris
KEGG pathway peq00020
Organism: Phalaenopsis equestris (Eukaryotes > Plants > Monocots > Orchid family)
Derived from the reference map by orthology, which does not show that the pathway is active here.
Class: Metabolism > Carbohydrate metabolism

The citrate cycle (TCA cycle, Krebs cycle) is an important aerobic pathway for the final steps of the oxidation of carbohydrates and fatty acids. The cycle starts with acetyl-CoA, the activated form of acetate, derived from glycolysis and pyruvate oxidation for carbohydrates and from beta oxidation of fatty acids. The two-carbon acetyl group in acetyl-CoA is transferred to the four-carbon compound of oxaloacetate to form the six-carbon compound of citrate. In a series of reactions two carbons in citrate are oxidized to CO2 and the reaction pathway supplies NADH for use in the oxidative phosphorylation and other metabolic processes. The pathway also supplies important precursor metabolites including 2-oxoglutarate. At the end of the cycle the remaining four-carbon part is transformed back to oxaloacetate. According to the genome sequence data, many organisms seem to lack genes for the full cycle, but contain genes for specific segments.

## Citrate cycle (TCA cycle, Krebs cycle) (module M00009, complete in this genome)
(1) Acetyl-CoA + Oxaloacetate <=> Citrate. Citrate + CoA <=> Acetyl-CoA + H2O + Oxaloacetate (R00351, EC 2.3.3.1). Catalysed by citrate synthase: 110032156, 110039419.
(2) Citrate <=> Isocitrate. Citrate <=> cis-Aconitate + H2O (R01325, EC 4.2.1.3). Catalysed by aconitate hydratase: 110020413, 110025544, 110032099. Then: Isocitrate <=> cis-Aconitate + H2O (R01900, EC 4.2.1.3). Catalysed by aconitate hydratase: 110020413, 110025544, 110032099. Alternatively: Citrate <=> Isocitrate (R01324, EC 4.2.1.3). Catalysed by aconitate hydratase: 110020413, 110025544, 110032099.
(3) Isocitrate => 2-Oxoglutarate. Isocitrate + NADP+ <=> Oxalosuccinate + NADPH + H+ (R01899, EC 1.1.1.42). Catalysed by isocitrate dehydrogenase: 110018170, 110020843. Then: Oxalosuccinate <=> 2-Oxoglutarate + CO2 (R00268, EC 1.1.1.42). Catalysed by isocitrate dehydrogenase: 110018170, 110020843. Alternatively: Isocitrate + NADP+ <=> 2-Oxoglutarate + CO2 + NADPH + H+ (R00267, EC 1.1.1.42). Catalysed by isocitrate dehydrogenase: 110018170, 110020843. Alternatively: Isocitrate + NAD+ <=> 2-Oxoglutarate + CO2 + NADH + H+ (R00709, EC 1.1.1.41). Catalysed by isocitrate dehydrogenase (NAD+): 110019415, 110032943, 110039103.
(4) 2-Oxoglutarate + Enzyme N6-(lipoyl)lysine => [Dihydrolipoyllysine-residue succinyltransferase] S-succinyldihydrolipoyllysine. 2-Oxoglutarate + Thiamin diphosphate <=> 3-Carboxy-1-hydroxypropyl-ThPP + CO2 (R00621, EC 1.2.4.2). Catalysed by 2-oxoglutarate dehydrogenase E1 component: 110026413. Then: 3-Carboxy-1-hydroxypropyl-ThPP + Enzyme N6-(lipoyl)lysine <=> [Dihydrolipoyllysine-residue succinyltransferase] S-succinyldihydrolipoyllysine + Thiamin diphosphate (R03316, EC 1.2.4.2). Catalysed by 2-oxoglutarate dehydrogenase E1 component: 110026413. Alternatively: 2-Oxoglutarate + Enzyme N6-(lipoyl)lysine <=> [Dihydrolipoyllysine-residue succinyltransferase] S-succinyldihydrolipoyllysine + CO2 (R01700, EC 1.2.4.2). Catalysed by 2-oxoglutarate dehydrogenase E1 component: 110026413.
(5) [Dihydrolipoyllysine-residue succinyltransferase] S-succinyldihydrolipoyllysine <=> Succinyl-CoA + Enzyme N6-(dihydrolipoyl)lysine. Succinyl-CoA + Enzyme N6-(dihydrolipoyl)lysine <=> CoA + [Dihydrolipoyllysine-residue succinyltransferase] S-succinyldihydrolipoyllysine (R02570, EC 2.3.1.61). Catalysed by 2-oxoglutarate dehydrogenase E2 component (dihydrolipoamide succinyltransferase): 110024014.
(6) Enzyme N6-(dihydrolipoyl)lysine <=> Enzyme N6-(lipoyl)lysine. Enzyme N6-(dihydrolipoyl)lysine + NAD+ <=> Enzyme N6-(lipoyl)lysine + NADH + H+ (R07618, EC 1.8.1.4). Catalysed by dihydrolipoyl dehydrogenase: 110023460, 110030333, 110034825, 110037608, 110039085.
(7) Succinyl-CoA <=> Succinate. GTP + Succinate + CoA <=> GDP + Orthophosphate + Succinyl-CoA (R00432, EC 6.2.1.4). Catalysed by succinyl-CoA synthetase alpha subunit: 110020859; succinyl-CoA synthetase beta subunit: 110024938, 110024947. Alternatively: ITP + Succinate + CoA <=> IDP + Orthophosphate + Succinyl-CoA (R00727, EC 6.2.1.4). Catalysed by succinyl-CoA synthetase alpha subunit: 110020859; succinyl-CoA synthetase beta subunit: 110024938, 110024947.
(8) Succinate <=> Fumarate. Quinone + Succinate <=> Hydroquinone + Fumarate (R02164, EC 1.3.5.1). Catalysed by succinate dehydrogenase (ubiquinone) flavoprotein subunit: 110027552; succinate dehydrogenase (ubiquinone) iron-sulfur subunit: 110027012, 110027519; succinate dehydrogenase (ubiquinone) cytochrome b560 subunit: 110020255; succinate dehydrogenase (ubiquinone) subunit 4: 110025690.
(9) Fumarate <=> (S)-Malate. (S)-Malate <=> Fumarate + H2O (R01082, EC 4.2.1.2). Catalysed by fumarate hydratase, class II: 110028341.
(10) (S)-Malate <=> Oxaloacetate. (S)-Malate + NAD+ <=> Oxaloacetate + NADH + H+ (R00342, EC 1.1.1.37). Catalysed by malate dehydrogenase: 110031066; malate dehydrogenase: 110019464, 110029654, 110039052.

## Pyruvate oxidation, pyruvate => acetyl-CoA (module M00307, complete in this genome)
(1) Pyruvate + Thiamin diphosphate => 2-(alpha-Hydroxyethyl)thiamine diphosphate. Pyruvate + Thiamin diphosphate <=> 2-(alpha-Hydroxyethyl)thiamine diphosphate + CO2 (R00014, EC 1.2.4.1). Catalysed by pyruvate dehydrogenase E1 component subunit alpha: 110029319, 110038179; pyruvate dehydrogenase E1 component subunit beta: 110025328, 110025672, 110037768.
(2) 2-(alpha-Hydroxyethyl)thiamine diphosphate + Enzyme N6-(lipoyl)lysine <=> [Dihydrolipoyllysine-residue acetyltransferase] S-acetyldihydrolipoyllysine + Thiamin diphosphate (R03270, EC 1.2.4.1). Catalysed by pyruvate dehydrogenase E1 component subunit alpha: 110029319, 110038179; pyruvate dehydrogenase E1 component subunit beta: 110025328, 110025672, 110037768.
(3) [Dihydrolipoyllysine-residue acetyltransferase] S-acetyldihydrolipoyllysine <=> Acetyl-CoA + Enzyme N6-(dihydrolipoyl)lysine. Acetyl-CoA + Enzyme N6-(dihydrolipoyl)lysine <=> CoA + [Dihydrolipoyllysine-residue acetyltransferase] S-acetyldihydrolipoyllysine (R02569, EC 2.3.1.12). Catalysed by pyruvate dehydrogenase E2 component (dihydrolipoyllysine-residue acetyltransferase): 110018158, 110023727, 110028242, 110031967.
- Alternative to steps 1-3: Pyruvate => Acetyl-CoA. Pyruvate + CoA + NAD+ <=> Acetyl-CoA + CO2 + NADH + H+ (R00209, EC 1.2.1.104). Catalysed by pyruvate dehydrogenase E1 component subunit alpha: 110029319, 110038179; pyruvate dehydrogenase E1 component subunit beta: 110025328, 110025672, 110037768; dihydrolipoyl dehydrogenase: 110023460, 110030333, 110034825, 110037608, 110039085; pyruvate dehydrogenase E2 component (dihydrolipoyllysine-residue acetyltransferase): 110018158, 110023727, 110028242, 110031967.
(4) Enzyme N6-(dihydrolipoyl)lysine <=> Enzyme N6-(lipoyl)lysine. Reaction R07618 (110023460, 110030333, 110034825, 110037608, 110039085), as in step 6 of module M00009.

## Further reactions
- Acetyl-CoA + Oxaloacetate <=> Citrate. ATP + Citrate + CoA <=> ADP + Orthophosphate + Acetyl-CoA + Oxaloacetate (R00352, EC 2.3.3.8). Catalysed by ATP citrate (pro-S)-lyase: 110019251, 110019570, 110030324.
- Oxaloacetate => Phosphoenolpyruvate. ATP + Oxaloacetate <=> ADP + Phosphoenolpyruvate + CO2 (R00341, EC 4.1.1.49). Catalysed by phosphoenolpyruvate carboxykinase (ATP): 110025226, 110027691.

## Compounds on the reference map, across all species
Pyruvate; Acetyl-CoA; 2-Oxoglutarate; Oxaloacetate; Succinate; Thiamin diphosphate; Phosphoenolpyruvate; Succinyl-CoA; Fumarate; (S)-Malate; Citrate; Isocitrate; cis-Aconitate; 2-(alpha-Hydroxyethyl)thiamine diphosphate; Oxalosuccinate; 3-Carboxy-1-hydroxypropyl-ThPP; Enzyme N6-(lipoyl)lysine; Enzyme N6-(dihydrolipoyl)lysine; [Dihydrolipoyllysine-residue succinyltransferase] S-succinyldihydrolipoyllysine; [Dihydrolipoyllysine-residue acetyltransferase] S-acetyldihydrolipoyllysine

## Modules complete in this genome
- Citrate cycle, first carbon oxidation, oxaloacetate => 2-oxoglutarate (M00010)
- Citrate cycle, second carbon oxidation, 2-oxoglutarate => oxaloacetate (M00011)
- Gluconeogenesis, oxaloacetate => fructose-6P (M00003)
- Citrate cycle (TCA cycle, Krebs cycle) (M00009)
- Pyruvate oxidation, pyruvate => acetyl-CoA (M00307)

## Related pathways
- Glycolysis / Gluconeogenesis; Ascorbate and aldarate metabolism; Fatty acid biosynthesis; Fatty acid elongation; Fatty acid degradation; Oxidative phosphorylation; Arginine biosynthesis; Alanine, aspartate and glutamate metabolism; Valine, leucine and isoleucine degradation; Tyrosine metabolism; D-Amino acid metabolism; Glyoxylate and dicarboxylate metabolism
